# Solute transport > carrier-mediated transport > DMT superfamily

Organism: Citrus clementina
Source: MapMan bin assignment (PLAZA 5.0)

Solute transport > carrier-mediated transport > DMT superfamily > NST-TPT group (43):
Ciclev10003920m.g, Ciclev10006563m.g, Ciclev10009147m.g, Ciclev10010290m.g, Ciclev10017852m.g, Ciclev10027192m.g, Ciclev10033581m.g, LOC18031631, LOC18031812, LOC18031850, LOC18034200, LOC18034490, LOC18035027, LOC18035071, LOC18035086, LOC18037349, LOC18037993, LOC18039562, LOC18039787, LOC18040727, LOC18040842, LOC18042239, LOC18042340, LOC18042902, LOC18043553,
LOC18043902, LOC18045231, LOC18045663, LOC18046007, LOC18046602, LOC18047921, LOC18048302, LOC18048922, LOC18049916, LOC18050310, LOC18051614, LOC18052397, LOC18053949, LOC18054199, LOC18054294, LOC18054779, LOC18054845, LOC18055770

Solute transport > carrier-mediated transport > DMT superfamily > nucleobase cation transporter (UPS) (1):
LOC18043302

Solute transport > carrier-mediated transport > DMT superfamily > glutathione transporter (CLT) (2):
LOC18041434 LOC18050799

Solute transport > carrier-mediated transport > DMT superfamily > solute transporter (NIPA) (8):
LOC18042268, LOC18034555, LOC18050547, LOC18040297, LOC18051336, LOC18031524, LOC18055767, LOC18036144

Solute transport > carrier-mediated transport > DMT superfamily > solute transporter (UmamiT) (45):
- LOC18050572 (WAT1-related protein At5g40240)
- LOC18039211 (WAT1-related protein At5g07050)
- LOC18046986 (WAT1-related protein At3g30340)
- LOC18055365 (WAT1-related protein At4g28040)
- LOC18047610 (WAT1-related protein At5g64700)
- LOC18049779 (WAT1-related protein At3g30340)
- LOC18053687 (WAT1-related protein At3g18200)
- LOC18044475 (WAT1-related protein At2g39510)
- LOC18043535 (WAT1-related protein At1g70260)
- LOC18044699 (WAT1-related protein At2g39510)
- LOC18047609 (WAT1-related protein At1g43650)
- LOC18050575 (WAT1-related protein At3g28050)
- LOC18039626 (WAT1-related protein At1g09380)
- LOC18032870 (WAT1-related protein At5g07050)
- Ciclev10013379m.g
- LOC18042421 (WAT1-related protein At1g68170)
- LOC18039150 (WAT1-related protein At3g02690, chloroplastic)
- LOC18050574 (WAT1-related protein At4g15540)
- LOC18046987 (WAT1-related protein At3g30340)
- LOC18050571 (WAT1-related protein At4g15540)
- LOC18043534 (WAT1-related protein At3g28050)
- Ciclev10033805m.g
- LOC18038547 (WAT1-related protein At4g19185)
- LOC18039392 (WAT1-related protein At5g07050)
- Ciclev10013117m.g
- Ciclev10003776m.g
- LOC18036844 (protein WALLS ARE THIN 1)
- LOC18041303 (WAT1-related protein At4g08300)
- Ciclev10010238m.g
- LOC112099996 (uncharacterized LOC112099996)
- LOC18040861 (WAT1-related protein At1g43650)
- LOC18047863 (WAT1-related protein At4g08300)
- LOC18044698 (WAT1-related protein At2g39510)
- LOC18041487 (protein WALLS ARE THIN 1)
- Ciclev10013468m.g
- LOC18038511 (WAT1-related protein At2g37460)
- LOC18037609 (WAT1-related protein At5g64700)
- LOC18055363 (WAT1-related protein At4g30420)
- LOC18043533 (WAT1-related protein At3g28050)
- LOC18040730 (WAT1-related protein At5g07050)
- LOC18042360 (WAT1-related protein At1g68170)
- Ciclev10003133m.g
- Ciclev10013415m.g
- LOC18039352 (WAT1-related protein At5g07050)
- LOC18043531 (WAT1-related protein At3g28050)

Solute transport > carrier-mediated transport > DMT superfamily > organic cation transporter (PUP) (8):
LOC18042235 LOC18044002 LOC18049765 LOC18051322 LOC18053256 LOC18054065 LOC18053257 Ciclev10018046m.g

Solute transport > carrier-mediated transport > DMT superfamily > solute transporter (TPPT) (7):
LOC18039992, LOC18039498, LOC18049712, LOC18048183, LOC18054242, LOC18037943, LOC18054469

Identifier: 24.2.1
Parent bin: Solute transport > carrier-mediated transport
Child terms with annotated genes: Solute transport > carrier-mediated transport > DMT superfamily > NST-TPT group (43); Solute transport > carrier-mediated transport > DMT superfamily > nucleobase cation transporter (UPS) (1); Solute transport > carrier-mediated transport > DMT superfamily > glutathione transporter (CLT) (2); Solute transport > carrier-mediated transport > DMT superfamily > solute transporter (NIPA) (8); Solute transport > carrier-mediated transport > DMT superfamily > solute transporter (UmamiT) (45); Solute transport > carrier-mediated transport > DMT superfamily > organic cation transporter (PUP) (8); Solute transport > carrier-mediated transport > DMT superfamily > solute transporter (TPPT) (7)
